One subsystem of 2093856.3 (emmamglass/ProbioticsAndWomensHealth), a genome-scale metabolic model of Butyricimonas faecalis: 3 reactions and 2 genes.
The model file names no subsystems; reactions are grouped by the subsystem or pathway that their identifiers have in BiGG, VMH, KEGG or MetaCyc, so a group may be only a fragment of its pathway.
Gene identifiers with a prefix, such as sdj:NCTC13534_00262, appear to be sequence matches in KEGG and can belong to other species.

- 4-Methylcatechol + O2 -> 2-Hydroxy-5-methyl-cis,cis-muconic semialdehyde + H+ in the cytosol. 4-Methylcatechol:oxygen 2,3-oxidoreductase(decyclizing) (EC 1.13.11.2), encoded by sdj:NCTC13534_00262.
- H2O + 2-Hydroxy-5-methyl-cis,cis-muconic semialdehyde -> 2-Hydroxy-cis-hex-2,4-dienoate + Formate + H+ in the cytosol. 2-Hydroxy-5-methyl-cis,cis-muconic-semialdehyde formylhydrolase (EC 3.7.1.9), encoded by pmes:FX988_02538.
- 3-Methylcatechol + O2 -> 2-Hydroxy-6-oxo-hept-2,4-dienoate + H+ in the cytosol. 3-Methylcatechol:oxygen 2,3-oxidoreductase(decyclizing) (EC 1.13.11.2), encoded by sdj:NCTC13534_00262.

Genes: sdj:NCTC13534_00262, pmes:FX988_02538

Subsystem: Xylene degradation